One subsystem of EMBL GEMs Aminiphilus circumscriptus DSM 16581, a genome-scale metabolic model of Aminiphilus circumscriptus DSM 16581: 97 reactions and 80 genes.
The model file names no subsystems; reactions are grouped by the subsystem or pathway that their identifiers have in BiGG, VMH, KEGG or MetaCyc, so a group may be only a fragment of its pathway.

1. 4-aminobenzoate synthase, EC 4.1.3.38
   4-amino-4-deoxychorismate => 4-Aminobenzoate + H+ + Pyruvate  (cytosol)
   Genes: WP_029166153.1

2. Dihydropteroate synthase, EC 2.5.1.15
   4-Aminobenzoate + 6-hydroxymethyl-dihydropterin pyrophosphate => Dihydropteroate + Diphosphate  (cytosol)
   Genes: WP_051464235.1

3. Dihydrofolate synthase, EC 6.3.2.17
   ATP + Dihydropteroate + L-Glutamate => ADP + 7,8-Dihydrofolate + H+ + Phosphate  (cytosol)
   Genes: WP_029166424.1

4. Dihydrofolate reductase, EC 1.5.1.3
   7,8-Dihydrofolate + H+ + NADPH <=> NADP+ + 5,6,7,8-Tetrahydrofolate  (cytosol)

5. 1-deoxy-D-xylulose 5-phosphate synthase, EC 2.2.1.7
   Glyceraldehyde 3-phosphate + H+ + Pyruvate => CO2 + 1-deoxy-D-xylulose 5-phosphate  (cytosol)
   Genes: WP_029166161.1

6. 1-deoxy-D-xylulose reductoisomerase, EC 1.1.1.267
   1-deoxy-D-xylulose 5-phosphate + H+ + NADPH => 2-C-methyl-D-erythritol 4-phosphate + NADP+  (cytosol)
   Genes: WP_034266264.1

7. 2-C-methyl-D-erythritol 4-phosphate cytidylyltransferase, EC 2.7.7.60
   2-C-methyl-D-erythritol 4-phosphate + CTP + H+ => 4-(cytidine 5'-diphospho)-2-C-methyl-D-erythritol + Diphosphate  (cytosol)
   Genes: WP_029166547.1

8. 4-(cytidine 5'-diphospho)-2-C-methyl-D-erythritol kinase, EC 2.7.1.148
   4-(cytidine 5'-diphospho)-2-C-methyl-D-erythritol + ATP => 2-phospho-4-(cytidine 5'-diphospho)-2-C-methyl-D-erythritol + ADP + H+  (cytosol)
   Genes: WP_029166300.1

9. 2-C-methyl-D-erythritol 2,4-cyclodiphosphate synthase, EC 4.6.1.12
   2-phospho-4-(cytidine 5'-diphospho)-2-C-methyl-D-erythritol => 2-C-methyl-D-erythritol 2,4-cyclodiphosphate + CMP  (cytosol)
   Genes: WP_029166547.1

10. 2C-methyl-D-erythritol 2,4 cyclodiphosphate dehydratase
   2-C-methyl-D-erythritol 2,4-cyclodiphosphate + NADH => 1-hydroxy-2-methyl-2-(E)-butenyl 4-diphosphate + H2O + NAD+  (cytosol)
   Genes: WP_029166439.1

11. 1-hydroxy-2-methyl-2-(E)-butenyl 4-diphosphate reductase (dmpp), EC 1.17.1.2
   H+ + 1-hydroxy-2-methyl-2-(E)-butenyl 4-diphosphate + NADH => Dimethylallyl diphosphate + H2O + NAD+  (cytosol)
   Genes: WP_029166595.1 or WP_029166596.1

12. Dimethylallyltranstransferase, EC 2.5.1.1
   Dimethylallyl diphosphate + Isopentenyl diphosphate => Geranyl diphosphate + Diphosphate  (cytosol)
   Genes: WP_029166160.1

13. Geranyltranstransferase, EC 2.5.1.10
   Geranyl diphosphate + Isopentenyl diphosphate => Farnesyl diphosphate + Diphosphate  (cytosol)

14. Octaprenyl pyrophosphate synthase, EC 2.5.1.90
   Farnesyl diphosphate + 5 Isopentenyl diphosphate => All-trans-Octaprenyl diphosphate + 5 Diphosphate  (cytosol)

15. 1,4-dihydroxy-2-naphthoate octaprenyltransferase, EC 2.5.1.74
   1,4-Dihydroxy-2-naphthoate + H+ + All-trans-Octaprenyl diphosphate => 2-Demethylmenaquinol 8 + CO2 + Diphosphate  (cytosol)

16. S-adenosylmethione:2-demthylmenaquinole methyltransferase (menaquinone 8), EC 2.1.1.163
   2-Demethylmenaquinol 8 + S-Adenosyl-L-methionine => S-Adenosyl-L-homocysteine + H+ + Menaquinol 8  (cytosol)
   Genes: WP_026368164.1

17. Undecaprenyl diphosphate synthase, EC 2.5.1, 2.5.1.31, 2.5.1.
   Farnesyl diphosphate + 8 Isopentenyl diphosphate => 8 Diphosphate + Undecaprenyl diphosphate  (cytosol)
   Genes: WP_029166435.1

18. 1-hydroxy-2-methyl-2-(E)-butenyl 4-diphosphate reductase (ipdp), EC 1.17.1.2
   H+ + 1-hydroxy-2-methyl-2-(E)-butenyl 4-diphosphate + NADH => H2O + Isopentenyl diphosphate + NAD+  (cytosol)
   Genes: WP_029166595.1 or WP_029166596.1

19. Pyridoxine 5'-phosphate synthase
   1-deoxy-D-xylulose 5-phosphate + NAD+ + O-Phospho-4-hydroxy-L-threonine => CO2 + H+ + 2 H2O + NADH + Pyridoxine 5'-phosphate + Phosphate  (cytosol)
   Genes: WP_026368604.1

20. Pyridoxine 5'-phosphate oxidase, EC 1.4.3.5
   O2 + Pyridoxine 5'-phosphate => Hydrogen peroxide + Pyridoxal 5'-phosphate  (cytosol)
   Genes: WP_084460384.1

21. D-alanine transaminase
   D-Alanine + Pyridoxal 5'-phosphate => Pyridoxamine 5'-phosphate + Pyruvate  (cytosol)
   Genes: WP_029165589.1

22. Pyridoxamine 5'-phosphate oxidase, EC 1.4.3.5
   H2O + O2 + Pyridoxamine 5'-phosphate => Hydrogen peroxide + Ammonium + Pyridoxal 5'-phosphate  (cytosol)
   Genes: WP_084460384.1

23. Alanine transaminase
   L-Alanine + Pyridoxal 5'-phosphate => Pyridoxamine 5'-phosphate + Pyruvate  (cytosol)
   Genes: WP_029165589.1

24. Thiazole phosphate synthesis
   ATP + L-Cysteine + 1-deoxy-D-xylulose 5-phosphate + L-Tyrosine => 4-Methyl-5-(2-phosphoethyl)-thiazole + L-Alanine + AMP + CO2 + H+ + H2O + Diphosphate + 4-Hydroxy-benzyl alcohol  (cytosol)
   Genes: WP_026368988.1

25. Thiamine-phosphate diphosphorylase, EC 2.5.1.3
   2-Methyl-4-amino-5-hydroxymethylpyrimidine diphosphate + 4-Methyl-5-(2-phosphoethyl)-thiazole + H+ => Diphosphate + Thiamin monophosphate  (cytosol)
   Genes: WP_029165480.1 or WP_029165482.1

26. Thiamine-phosphate kinase, EC 2.7.4.16
   ATP + Thiamin monophosphate => ADP + Thiamine diphosphate  (cytosol)
   Genes: WP_029165271.1

27. Acidphosphatase, EC 3.1.3.2
   2 H2O + Thiamine diphosphate => H+ + 2 Phosphate + Thiamin  (cytosol)

28. 4-amino-2-methyl-5-phosphomethylpyrimidine synthetase
   5-amino-1-(5-phospho-D-ribosyl)imidazole + H2O + NAD+ => 4-Amino-2-methyl-5-phosphomethylpyrimidine + 2 Formate + 3 H+ + NADH  (cytosol)
   Genes: WP_026368348.1

29. Phosphomethylpyrimidine kinase, EC 2.7.4.7
   4-Amino-2-methyl-5-phosphomethylpyrimidine + ATP => 2-Methyl-4-amino-5-hydroxymethylpyrimidine diphosphate + ADP  (cytosol)
   Genes: WP_029165480.1

30. Aspartate 1-decarboxylase, EC 4.1.1.15
   L-Aspartate + H+ => Beta-Alanine + CO2  (cytosol)
   Genes: WP_026368347.1

31. Pantothenate synthase, EC 6.3.2.1
   Beta-Alanine + ATP + (R)-Pantoate => AMP + H+ + (R)-Pantothenate + Diphosphate  (cytosol)
   Genes: WP_029166247.1 or WP_029166309.1

32. Pantothenate kinase, EC 2.7.1.33
   ATP + (R)-Pantothenate => D-4'-Phosphopantothenate + ADP + H+  (cytosol)
   Genes: WP_029165266.1

33. Phosphopantothenate-cysteine ligase, EC 6.3.2.5
   D-4'-Phosphopantothenate + CTP + L-Cysteine => N-((R)-4-Phosphopantothenoyl)-L-cysteine + CMP + H+ + Diphosphate  (cytosol)
   Genes: WP_026368378.1 or WP_029166316.1

34. Phosphopantothenoylcysteine decarboxylase, EC 4.1.1.36
   N-((R)-4-Phosphopantothenoyl)-L-cysteine + H+ => CO2 + Pantetheine 4'-phosphate  (cytosol)
   Genes: WP_026368378.1 or WP_029166316.1

35. Pantetheine-phosphate adenylyltransferase, EC 2.7.7.3
   ATP + H+ + Pantetheine 4'-phosphate => Dephospho-CoA + Diphosphate  (cytosol)
   Genes: WP_029166323.1 or WP_034265353.1

36. Dephospho-CoA kinase, EC 2.7.1.24
   ATP + Dephospho-CoA => ADP + CoA + H+  (cytosol)
   Genes: WP_084460380.1

37. Biotin synthase, EC 2.8.1.6
   Dethiobiotin + 2 Sulfur <=> Biotin + Hydrogen sulfide  (cytosol)
   Genes: WP_026368989.1

38. Cyclic pyranopterin monophosphate synthase, EC 4.1.99.18
   GTP + H2O => Cyclic pyranopterin monophosphate + Diphosphate  (cytosol)
   Genes: (WP_026368825.1 and WP_029166500.1) or (WP_029166500.1 and WP_029166501.1)

39. Molybdopterin synthase
   Cyclic pyranopterin monophosphate + Cu2+ + 2 MoaD Protein with thiocarboxylate => 5 H+ + 2 MoaD Protein with carboxylate + Molybdopterin  (cytosol)

40. Molybdopterin synthase sulfurylase
   ATP + H+ + MoaD Protein with carboxylate => MoaD Protein with bound AMP + Diphosphate  (cytosol)
   Genes: WP_034264179.1

41. MoaD sulfuration (nadh, assumed)
   IscS with bound sulfur + MoaD Protein with bound AMP + NADH => AMP + IscS sulfur acceptor protein + MoaD Protein with thiocarboxylate + NAD+  (cytosol)

42. ISC Cysteine desulfuration
   L-Cysteine + IscS sulfur acceptor protein => L-Alanine + IscS with bound sulfur  (cytosol)
   Genes: WP_029165849.1

43. ISC [2Fe-2S] regeneration
   [2Fe-1S] desulfurated iron-sulfur cluster + IscS with bound sulfur + IscU scaffold protein => 4 H+ + IscS sulfur acceptor protein + IscU with bound [2Fe-2S] cluster  (cytosol)
   Genes: WP_029165849.1 and WP_029165850.1

44. ISC [2Fe-2S] Transfer
   4 H+ + IscU with bound [2Fe-2S] cluster => [2Fe-2S] iron-sulfur cluster + IscU scaffold protein  (cytosol)
   Genes: WP_029165849.1 and WP_029165850.1

45. Biotin synthase
   [2Fe-2S] iron-sulfur cluster + S-Adenosyl-L-methionine + Dethiobiotin => [2Fe-1S] desulfurated iron-sulfur cluster + Biotin + 5'-Deoxyadenosine + H+ + L-Methionine  (cytosol)

46. 5'-deoxyadenosine nuclosidase
   5'-Deoxyadenosine + H2O => 5'-deoxyribose + Adenine  (cytosol)

47. Molybdopterin adenylyltransferase, EC 2.7.7.75
   ATP + H+ + Molybdopterin => Adenylated molybdopterin + Diphosphate  (cytosol)
   Genes: WP_084460451.1

48. Bis-molybdenum cofactor synthase
   Molybdenum cofactor + Adenylated molybdopterin => AMP + Bis-molybdenum cofactor + Cu2+  (cytosol)
   Genes: WP_029166503.1 or WP_051464452.1

49. Bis-molybdopterin guanine dinucleotide synthase (single GDP)
   Bis-molybdenum cofactor + GTP + H+ => Bis-molybdopterin mono-guanine dinucleotide + Diphosphate  (cytosol)
   Genes: WP_029165986.1 or WP_084460143.1

50. Bis-molybdopterin guanine dinucleotide synthase
   Bis-molybdopterin mono-guanine dinucleotide + GTP + H+ => Bis-molybdopterin guanine dinucleotide + Diphosphate  (cytosol)
   Genes: WP_029165986.1 or WP_084460143.1

51. Molybdenum cofactor synthase
   2 H+ + Molybdate + Adenylated molybdopterin => AMP + Cu2+ + H2O + Molybdenum cofactor  (cytosol)
   Genes: WP_029166503.1 or WP_051464452.1

52. 3,4-Dihydroxy-2-butanone-4-phosphate synthase, EC 4.1.99.12
   D-Ribulose 5-phosphate => 3,4-dihydroxy-2-butanone 4-phosphate + Formate + H+  (cytosol)
   Genes: WP_029166565.1 or WP_084460262.1

53. Riboflavin synthase, EC 2.5.1.78
   4-(1-D-Ribitylamino)-5-aminouracil + 3,4-dihydroxy-2-butanone 4-phosphate => 6,7-Dimethyl-8-(1-D-ribityl)lumazine + 2 H2O + Phosphate  (cytosol)
   Genes: WP_029166564.1 or WP_029166566.1 or (WP_029166564.1 and WP_029166566.1)

54. Riboflavin synthase, EC 2.5.1.9
   2 6,7-Dimethyl-8-(1-D-ribityl)lumazine => 4-(1-D-Ribitylamino)-5-aminouracil + Riboflavin  (cytosol)
   Genes: WP_029166564.1 or WP_029166566.1 or (WP_029166564.1 and WP_029166566.1)

55. Riboflavin kinase, EC 2.7.1.26
   ATP + Riboflavin => ADP + FMN + H+  (cytosol)
   Genes: WP_026368063.1 or WP_029166537.1

56. FMN adenylyltransferase, EC 2.7.7.2
   ATP + FMN + H+ => FAD + Diphosphate  (cytosol)
   Genes: WP_029166537.1

57. FMN reductase, EC 1.5.1.42
   FMN + H+ + NADH => Reduced FMN + NAD+  (cytosol)
   Genes: WP_084460302.1

58. 1,4-dihydroxy-2-napthoyl-CoA synthase
   H+ + O-Succinylbenzoyl-CoA => 1,4-dihydroxy-2-napthoyl-CoA + H2O  (cytosol)

59. 1,4-dihydroxy-2-napthoyl-CoA thioesterase
   1,4-dihydroxy-2-napthoyl-CoA + H2O => CoA + 1,4-Dihydroxy-2-naphthoate + H+  (cytosol)
   Genes: WP_029165852.1

60. Erythrose 4-phosphate dehydrogenase, EC 1.2.1.72
   D-Erythrose 4-phosphate + H2O + NAD+ <=> 4-Phospho-D-erythronate + 2 H+ + NADH  (cytosol)
   Genes: WP_029166495.1

61. Erythronate 4-phosphate (4per) dehydrogenase, EC 1.1.1.290
   4-Phospho-D-erythronate + NAD+ <=> H+ + NADH + 2-Oxo-3-hydroxy-4-phosphobutanoate  (cytosol)
   Genes: WP_029165247.1

62. O-Phospho-4-hydroxy-L-threonine:2-oxoglutarate aminotransferase, EC 2.6.1.52
   L-Glutamate + 2-Oxo-3-hydroxy-4-phosphobutanoate <=> 2-Oxoglutarate + O-Phospho-4-hydroxy-L-threonine  (cytosol)

63. FAD reductase, EC 1.5.1.45
   FAD + H+ + NADH => FADH2 + NAD+  (cytosol)
   Genes: WP_029165213.1

64. GDP diphosphokinase, EC 2.7.6.5
   ATP + GDP => AMP + H+ + Guanosine 3',5'-bis(diphosphate)  (cytosol)
   Genes: WP_029165998.1

65. Guanosine-3',5'-bis(diphosphate) 3'-diphosphatase, EC 3.1.7.2
   H2O + Guanosine 3',5'-bis(diphosphate) => GDP + Diphosphate  (cytosol)
   Genes: WP_034266232.1

66. Glutathione oxidoreductase, EC 1.8.1.7
   Oxidized glutathione + H+ + NADPH <=> 2 Reduced glutathione + NADP+  (cytosol)

67. Glutathione hydralase (periplasmic), EC 3.4.19, 3.4.19.13
   Reduced glutathione + H2O => Cys-Gly + L-Glutamate  (periplasm)
   Genes: WP_026369061.1

68. GTP cyclohydrolase I, EC 3.5.4.16
   GTP + H2O => 2-Amino-4-hydroxy-6-(erythro-1,2,3-trihydroxypropyl)dihydropteridine triphosphate + Formate + H+  (cytosol)

69. Dihydroneopterin triphosphate pyrophosphatase, EC 3.6.1.67
   2-Amino-4-hydroxy-6-(erythro-1,2,3-trihydroxypropyl)dihydropteridine triphosphate + H2O => Dihydroneopterin monophosphate + H+ + Diphosphate  (cytosol)
   Genes: WP_026368292.1 or WP_029165649.1

70. Dihydroneopterin monophosphate dephosphorylase, EC 3.6.1.-
   Dihydroneopterin monophosphate + H2O => Dihydroneopterin + Phosphate  (cytosol)
   Genes: WP_026368292.1

71. Dihydroneopterin aldolase reversible, EC 4.1.2.25
   Dihydroneopterin <=> 6-hydroxymethyl dihydropterin + Glycolaldehyde  (cytosol)
   Genes: WP_029166692.1

72. 6-hydroxymethyl-dihydropterin pyrophosphokinase, EC 2.7.6.3
   6-hydroxymethyl dihydropterin + ATP => 6-hydroxymethyl-dihydropterin pyrophosphate + AMP + H+  (cytosol)
   Genes: WP_034264612.1

73. GTP cyclohydrolase II (25drapp), EC 3.5.4.25
   GTP + 3 H2O => 2,5-Diamino-6-(ribosylamino)-4-(3H)-pyrimidinone 5'-phosphate + Formate + 2 H+ + Diphosphate  (cytosol)
   Genes: WP_029166565.1

74. Diaminohydroxyphosphoribosylaminopryrimidine deaminase (25drapp), EC 3.5.4.26
   2,5-Diamino-6-(ribosylamino)-4-(3H)-pyrimidinone 5'-phosphate + H+ + H2O => 5-Amino-6-(5'-phosphoribosylamino)uracil + Ammonium  (cytosol)
   Genes: WP_051464406.1

75. 5-amino-6-(5-phosphoribosylamino)uracil reductase, EC 1.1.1.193
   5-Amino-6-(5'-phosphoribosylamino)uracil + H+ + NADPH => 5-Amino-6-(5'-phosphoribitylamino)uracil + NADP+  (cytosol)
   Genes: WP_051464406.1 or (WP_029166564.1 and WP_029166566.1)

76. Pyrimidine phosphatase, EC 3.1.3.-
   5-Amino-6-(5'-phosphoribitylamino)uracil + H2O => 4-(1-D-Ribitylamino)-5-aminouracil + Phosphate  (cytosol)
   Genes: WP_029166564.1 and WP_029166566.1

77. GTP diphosphokinase, EC 2.7.6.5
   ATP + GTP => AMP + Guanosine 3'-diphosphate 5'-triphosphate + H+  (cytosol)
   Genes: WP_029165369.1 or WP_029165998.1

78. Guanosine 3'-diphosphate 5'-triphosphate 3'-diphosphatase, EC 3.1.7.2
   Guanosine 3'-diphosphate 5'-triphosphate + H2O => GTP + Diphosphate  (cytosol)
   Genes: WP_034266232.1

79. Hydroxyethylthiazole kinase, EC 2.7.1.50
   4-Methyl-5-(2-hydroxyethyl)-thiazole + ATP => 4-Methyl-5-(2-phosphoethyl)-thiazole + ADP + H+  (cytosol)
   Genes: WP_029165481.1

80. Hydroxymethylpyrimidine kinase (ATP), EC 2.7.1.49
   4-Amino-5-hydroxymethyl-2-methylpyrimidine + ATP => 4-Amino-2-methyl-5-phosphomethylpyrimidine + ADP + H+  (cytosol)
   Genes: WP_029165480.1

81. 3-methyl-2-oxobutanoate hydroxymethyltransferase, EC 2.1.2.11
   3-Methyl-2-oxobutanoate + H2O + 5,10-Methylenetetrahydrofolate => 2-Dehydropantoate + 5,6,7,8-Tetrahydrofolate  (cytosol)
   Genes: WP_026368572.1

82. 2-dehydropantoate 2-reductase, EC 1.1.1.169
   2-Dehydropantoate + H+ + NADPH => NADP+ + (R)-Pantoate  (cytosol)
   Genes: WP_026368413.1 or WP_084460395.1

83. NAD diphosphatase, EC 3.6.1.9
   H2O + NAD+ => AMP + 2 H+ + NMN  (cytosol)
   Genes: WP_029165263.1 or WP_029166621.1

84. NAD kinase, EC 2.7.1.23
   ATP + NAD+ => ADP + H+ + NADP+  (cytosol)
   Genes: WP_029166163.1

85. NAD synthase (nh3), EC 6.3.1.5
   ATP + Deamino-NAD+ + Ammonium => AMP + H+ + NAD+ + Diphosphate  (cytosol)
   Genes: WP_029166447.1

86. Nicotinamidase, EC 3.5.1.19
   H2O + Nicotinamide => Nicotinate + Ammonium  (cytosol)
   Genes: WP_026368829.1 or WP_026369005.1

87. Nicotinic acid mononucleotide pyrophosphorylase, EC 6.3.4.21
   ATP + H2O + Nicotinate + 5-Phospho-alpha-D-ribose 1-diphosphate => ADP + Nicotinate D-ribonucleotide + Phosphate + Diphosphate  (cytosol)
   Genes: WP_029165582.1

88. Oxygen Independent coproporphyrinogen-III oxidase, EC 1.3.99.22
   2 S-Adenosyl-L-methionine + Coproporphyrinogen III => 2 CO2 + 2 5'-Deoxyadenosine + 2 L-Methionine + Protoporphyrinogen IX  (cytosol)
   Genes: WP_029166294.1

89. Protoporphyrinogen oxidase (aerobic), EC 1.3.3.4
   1.5 O2 + Protoporphyrinogen IX => 3 H2O + Protoporphyrin  (cytosol)
   Genes: WP_029166355.1

90. Ferrochelatase, EC 4.99.1.1
   Fe2+ + Protoporphyrin => 2 H+ + Protoheme  (cytosol)

91. Glutamate-1-semialdehyde aminotransferase, EC 5.4.3.8
   L-Glutamate 1-semialdehyde <=> 5-Amino-4-oxopentanoate  (cytosol)
   Genes: WP_026368236.1

92. Porphobilinogen synthase, EC 4.2.1.24
   2 5-Amino-4-oxopentanoate => H+ + 2 H2O + Porphobilinogen  (cytosol)
   Genes: WP_026368237.1

93. Hydroxymethylbilane synthase, EC 4.3.1.8
   H2O + 4 Porphobilinogen => Hydroxymethylbilane + 4 Ammonium  (cytosol)
   Genes: WP_084460130.1

94. Uroporphyrinogen-III synthase, EC 4.2.1.75
   Hydroxymethylbilane => H2O + Uroporphyrinogen III  (cytosol)
   Genes: WP_026368234.1

95. Uroporphyrinogen decarboxylase (uroporphyrinogen III), EC 4.1.1.37
   4 H+ + Uroporphyrinogen III => 4 CO2 + Coproporphyrinogen III  (cytosol)

96. Glutamyl-tRNA reductase, EC 1.2.1.70
   L-Glutamyl-tRNA(Glu) + H+ + NADPH => L-Glutamate 1-semialdehyde + NADP+ + TRNA (Glu)  (cytosol)

97. Glutamyl-tRNA synthetase, EC 6.1.1.24
   ATP + L-Glutamate + TRNA (Glu) => AMP + L-Glutamyl-tRNA(Glu) + Diphosphate  (cytosol)
   Genes: WP_029166415.1

Subsystem: Cofactor and Prosthetic Group Biosynthesis